N(7)-methylguanine-tRNA biosynthesis in Xaviernesmea oryzae

Class: tRNA modification. Proteins placed by automatic annotation (unreviewed entries).

Member: tRNA (guanine(46)-N(7))-methyltransferase (EC 2.1.1.33). Genes: trmB (BJF93_05020, A0A1Q9AV00)
  guanosine(46) in tRNA + S-adenosyl-L-methionine = N(7)-methylguanosine(46) in tRNA + S-adenosyl-L-homocysteine [RHEA:42708]
